trans-zeatin biosynthesis

Organism: Brassica oleracea var. capitata
Source: Boleracea_capitataCyc enzyme list, placed on PMN pathways by enzyme name (computationally predicted pathway/genome database)

Identifier: PWY-2681
Synonyms: trans-cytokinin biosynthesis; AMP-dependent cytokinin biosynthesis
Pathway class: Cytokinin Biosynthesis
Evidence in the reference record: computational

Summary (from the reference record of this pathway):
General Background Cytokinins play important physiological roles in plants, from promotion of cell division, to release of lateral buds from apical dominance or delay of senescence. Although their biological activity, signal transduction and metabolism have long been studied, much remains to be uncovered of their genetics and biosynthesis [PMID 11337393]. The natural cytokinins are adenine derivatives and can be classified by the configuration of their N6-side chain as either isoprenoid or aromatic cytokinins. The most prevalent cytokinins by far are those with an unsaturated isoprenoid side chain, and in particular those with a trans-hydroxylated N6-side chain, such as trans-zeatin and its derivatives. In terms of biological activity, it would seem that, at least in the plant Arabidopsis thaliana, two cytokinin species: trans-zeatin (tZ) and N6-dimethylallyladenine (iP), are considered to be active forms. By contrast, cis-zeatin (cZ) exhibits only low or no activity in this plant. It has been suggested that cis-zeatin might contribute to the synthesis of trans-zeatin through interconversion by a zeatin cis-trans-isomerase [PMID 12231873]. The biosynthesis of cis-zeatin is described in cis-zeatin biosynthesis. Multiple routes have been proposed for the biosynthesis of trans-zeatin. One pathway is described here. A second, tRNA pathway has been proposed based on the discovery that some tRNA molecules contain an isopentenyl adenosine (iPA) residue at the site adjacent to the anticodon [PMID 402938]. The modification is catalyzed by an enzyme that has been identified in various organisms including Escherichia coli [PMID 4346747], Saccharomyces cerevisiae [PMID 4311031], Lactobacillus acidophilus [PMID 809333], Homo sapiens [PMID 11111046] and Zea mays [PMID 342386]. About This Pathway The pathway thought to produce the majority of de novo cytokinins utilizes dimethylallyl diphosphate and AMP, ADP or ATP as substrates, and proceeds via the intermediate N6-(Δ2-isopentenyl)-adenosine 5'-monophosphate. The isopentenyl group of dimethylallyl diphosphate is transferred to the N6 of AMP, ADP or ATP, resulting in the production of N6-(Δ2-isopentenyl)-adenosine 5'-monophosphate, N6-(Δ2-isopentenyl)-adenosine 5'-diphosphate and N6-(Δ2-isopentenyl)-adenosine 5'-triphosphate, respectively. These reactions are catalyzed by a single enzyme, adenylate isopentenyltransferase. In Arabidopsis thaliana seven IPT genes have been identified [PMID 11313355, 11479373, 12734720]. It has been shown that an enzyme encoded by the LOG gene removes the phosphoribosyl group from N6-(Δ2-isopentenyl)-adenosine 5'-monophosphate, producing N6-dimethylallyladenine, which can be converted to the active trans-zeatin by a single hydroxylation reaction [PMID 17287810]. In addition, another hydroxylase in known to act on N6-(Δ2-isopentenyl)-adenosine 5'-monophosphate, N6-(Δ2-isopentenyl)-adenosine 5'-diphosphate and N6-(Δ2-isopentenyl)-adenosine 5'-triphosphate, converting them to trans-zeatin ribosides [PMID 15280363]. Following the removal of the phosphate groups from the di- and tri-phosphate forms, the product, trans-zeatin riboside monophosphate, is converted to the active form by the LOG-encoded phosphoribohydrolase [PMID 17287810]. Two possible sources exist for the prenyl group: the mevalonate pathway (MVA) and the methylerythritol phosphate pathway (MEP). In Arabidopsis thaliana, the plastidic MEP pathway is at the origin of the trans-zeatin species, whereas the cis-zeatin derivatives use the cytosolic MVA pathway [PMID 14726522].

Steps:
1. H+ + prenyl diphosphate + ATP => N6-(Δ2-isopentenyl)-adenosine 5'-triphosphate + diphosphate (EC 2.5.1.112; RXN-4303)
   enzyme: dimethylallyl-diphosphate:ATP dimethylallyltransferase, encoded by Bol028718, Bol037304, Bol044624, Bol014450, Bol027803, Bol014680, Bol007141, Bol030997
2. N6-(Δ2-isopentenyl)-adenosine 5'-triphosphate + dioxygen + a reduced [NADPH-hemoprotein reductase] => trans-zeatin riboside triphosphate + an oxidized [NADPH-hemoprotein reductase] + H2O (EC 1.14.14; RXN-4304)
   enzyme: isopentenyladenosine-5'-triphosphate-hydroxylase, encoded by Bol040164
3. trans-zeatin riboside triphosphate + H2O => 2 H+ + trans-zeatin riboside diphosphate + phosphate (RXN-4310)
   no enzyme is linked to this step in the database
4. prenyl diphosphate + ADP => N6-(Δ2-isopentenyl)-adenosine 5'-diphosphate + diphosphate (EC 2.5.1.112; RXN-4305)
   enzyme: dimethylallyl-diphosphate:ADP dimethylallyltransferase, encoded by Bol028718, Bol037304, Bol044624, Bol014450, Bol027803, Bol014680, Bol007141, Bol030997
5. N6-(Δ2-isopentenyl)-adenosine 5'-diphosphate + dioxygen + a reduced [NADPH-hemoprotein reductase] => trans-zeatin riboside diphosphate + an oxidized [NADPH-hemoprotein reductase] + H2O (EC 1.14.14; RXN-4306)
   enzyme: isopentenyladenosine-5'-diphosphate-hydroxylase, encoded by Bol040164
6. trans-zeatin riboside diphosphate + H2O => H+ + trans-zeatin riboside monophosphate + phosphate (RXN-4312)
   no enzyme is linked to this step in the database
   follows step 3
7. prenyl diphosphate + AMP => N6-(Δ2-isopentenyl)-adenosine 5'-monophosphate + diphosphate (EC 2.5.1.27; RXN-4307)
   enzyme: dimethylallyl-diphosphate:AMP dimethylallyltransferase, encoded by Bol028718, Bol037304, Bol044624, Bol014450, Bol027803, Bol014680, Bol007141, Bol030997
8. N6-(Δ2-isopentenyl)-adenosine 5'-monophosphate + dioxygen + a reduced [NADPH-hemoprotein reductase] => trans-zeatin riboside monophosphate + an oxidized [NADPH-hemoprotein reductase] + H2O (EC 1.14.14; RXN-4308)
   enzyme: N6-(dimethylallyl)adenosine 5'-phosphate-hydroxylase, encoded by Bol040164
9. trans-zeatin riboside monophosphate + H2O => trans-zeatin + D-ribofuranose 5-phosphate (RXN-4314)
   enzyme: trans-zeatin riboside monophosphate phosphoribohydrolase, encoded by Bol034627, Bol026377, Bol025123, Bol037753, Bol025212, Bol039765, Bol005560, Bol043960, Bol043533, Bol032474, Bol005427, Bol024505, Bol005400, Bol013723
   follows step 6
10. N6-(Δ2-isopentenyl)-adenosine 5'-monophosphate + H2O => D-ribofuranose 5-phosphate + N6-dimethylallyladenine (EC 3.2.2; RXN-4313)
   no enzyme is linked to this step in the database
   follows step 7
11. N6-dimethylallyladenine + H2O + an oxidized electron carrier => trans-zeatin + a reduced two electron carrier (RXN-4317)
   no enzyme is linked to this step in the database

Genes (23): Bol028718, Bol037304, Bol044624, Bol014450, Bol027803, Bol014680, Bol007141, Bol030997, Bol040164, Bol034627, Bol026377, Bol025123, Bol037753, Bol025212, Bol039765, Bol005560, Bol043960, Bol043533, Bol032474, Bol005427, Bol024505, Bol005400, Bol013723
